Spermidine biosynthesis in Defluviitalea raffinosedens

Class: Amine and polyamine biosynthesis. Proteins placed by automatic annotation (unreviewed entries).

Sub-pathway: spermidine from putrescine
Step 1 of 1: spermidine synthase (EC 2.5.1.16). Genes: speE (GND95_12965, A0A7C8HDA8)
  S-adenosyl 3-(methylsulfanyl)propylamine + putrescine = S-methyl-5'-thioadenosine + spermidine + H(+) [RHEA:12721]
